L-tryptophan biosynthesis in Rhizopogon vinicolor AM-OR11-026

Class: Amino-acid biosynthesis. Proteins placed by automatic annotation (unreviewed entries).

Sub-pathway: L-tryptophan from chorismate
Step 4 of 5: indole-3-glycerol-phosphate synthase (EC 4.1.1.48); phosphoribosylanthranilate isomerase (EC 5.3.1.24); anthranilate synthase (EC 4.1.3.27). Genes: K503DRAFT_868488 (A0A1B7MR78)
  1-(2-carboxyphenylamino)-1-deoxy-D-ribulose 5-phosphate + H(+) = (1S,2R)-1-C-(indol-3-yl)glycerol 3-phosphate + CO2 + H2O [RHEA:23476]
  N-(5-phospho-beta-D-ribosyl)anthranilate = 1-(2-carboxyphenylamino)-1-deoxy-D-ribulose 5-phosphate [RHEA:21540]
  chorismate + L-glutamine = anthranilate + pyruvate + L-glutamate + H(+) [RHEA:21732]
Step 5 of 5: tryptophan synthase (EC 4.2.1.20). Genes: K503DRAFT_767180 (A0A1B7NAW3)
  (1S,2R)-1-C-(indol-3-yl)glycerol 3-phosphate + L-serine = D-glyceraldehyde 3-phosphate + L-tryptophan + H2O [RHEA:10532]

Not placed at a step:
Other members. Genes: K503DRAFT_801903 (A0A1B7MVG1)
